Organism: Thermococcus gammatolerans EJ3. Proteins placed by automatic annotation (unreviewed entries).

Other members. Genes: TGAM_0406 (C5A3U6), TGAM_0937 (C5A5C7)

Pathway: protein glycosylation (protein modification) in Thermococcus gammatolerans EJ3.
